# Two-component system - Campylobacter molothri
KEGG pathway cmol02020
Organism: Campylobacter molothri (Prokaryotes > Bacteria > Campylobacterota > Campylobacter)
Genes are placed on KEGG's reference pathway by orthology. The organism may not use every step.
Only part of this genome's gene assignments is listed here.
Class: Environmental Information Processing > Signal transduction

[Interactions and regulation (reference wiring, genes placed by orthology)]
  The complex of cheA + CMOL_1174 [mcp] activates cheB' and cheV by phosphorylation.
  cheB' inhibits CMOL_1174 [mcp] by demethylation.
  cheR activates CMOL_1174 [mcp] by methylation.

[Genes]
  ccoN (CMOL_1163): cytochrome c oxidase cbb3-type subunit I [K00404; EC 7.1.1.9]
  ccoO (CMOL_1162): cytochrome c oxidase cbb3-type subunit II [K00405]
  ccoP (CMOL_1160): cytochrome c oxidase cbb3-type subunit III [K00406]
  ccoQ (CMOL_1161): cytochrome c oxidase cbb3-type subunit IV [K00407]
  petA (CMOL_0890): ubiquinol-cytochrome c reductase iron-sulfur subunit [K00411; EC 7.1.1.8]
  petB (CMOL_0889): ubiquinol-cytochrome c reductase cytochrome b subunit [K00412]
  petC (CMOL_0888): ubiquinol-cytochrome c reductase cytochrome c1 subunit [K00413]
  cheR (CMOL_0532): chemotaxis protein methyltransferase CheR [K00575; EC 2.1.1.80]
  kdpA (CMOL_0425): potassium-transporting ATPase potassium-binding subunit [K01546]
  kdpB (CMOL_0426): potassium-transporting ATPase ATP-binding subunit [K01547; EC 7.2.2.6]
  kdpC (CMOL_0427): potassium-transporting ATPase KdpC subunit [K01548]
  glnA (CMOL_0449): glutamine synthetase [K01915; EC 6.3.1.2]
  dnaA (CMOL_0001): chromosomal replication initiator protein [K02313]
  fliA (CMOL_1303): RNA polymerase sigma factor FliA [K02405]
  flaC (CMOL_0471): flagellin [K02406]
  flaB (CMOL_0982): flagellin [K02406]
  flaA (CMOL_0983): flagellin [K02406]
  motA (CMOL_0115): chemotaxis protein MotA [K02556]
  rpoN (CMOL_0423): RNA polymerase sigma-54 factor [K03092]
  CMOL_1174: MCP-domain signal transduction protein [K03406]
  cheA (CMOL_0061): two-component system, chemotaxis family, sensor kinase CheA [K03407; EC 2.7.13.3]
  cheB' (CMOL_0531): two-component system, chemotaxis family, protein-glutamate methylesterase/glutaminase [K03412; EC 3.1.1.61, 3.5.1.44]
  cheV (CMOL_0062): two-component system, chemotaxis family, chemotaxis protein CheV [K03415]
  csrA (CMOL_0807): carbon storage regulator [K03563]
  hydC (CMOL_0366): Ni/Fe-hydrogenase 1 B-type cytochrome subunit [K03620]
  htrA (CMOL_0325): serine protease Do [K04771; EC 3.4.21.107]
  CMOL_0465: 5-hydroxyisourate hydrolase [K07127; EC 3.5.2.17]
  yedY (CMOL_0152): methionine sulfoxide reductase catalytic subunit [K07147; EC 1.8.-.-]
  cccA (CMOL_0863): cytochrome c [K08738]
  dctA (CMOL_0896): C4-dicarboxylate transport protein [K11103]
  cmeD (CMOL_0739): outer membrane protein [K12340]
  yedZ (CMOL_0151): methionine sulfoxide reductase heme-binding subunit [K17247]
